EMBL GEMs Ehrlichia minasensis UFMG EV: Nucleotide Metabolism
Organism: Ehrlichia minasensis UFMG EV
3 reactions and 3 genes.
The model file names no subsystems; reactions are grouped by the subsystem or pathway that their identifiers have in BiGG, VMH, KEGG or MetaCyc, so a group may be only a fragment of its pathway.

1. Adenylate kinase (Inorganic triphosphate) (ADK2), EC 2.7.4.3
   AMP + Inorganic triphosphate ⇌ ADP + Diphosphate  (cytosol)
   Genes: WP_045171314.1

2. CTP synthase  NH3 (CTPS1), EC 6.3.4.2
   ATP + Ammonium + UTP → ADP + CTP + 2 H+ + Phosphate  (cytosol)
   Genes: WP_045170973.1

3. 5-Methylcytosine aminohydrolase (MCSNAH), EC 3.5.4.1
   H+ + H2O + 5-Methylcytosine ⇌ Ammonium + Thymine  (cytosol)
   Genes: WP_045171299.1